Propanoate degradation in Stenotrophomonas beteli

Class: Organic acid metabolism. Proteins placed by automatic annotation (unreviewed entries).

Member: aconitate hydratase (EC 4.2.1.3); 2-methylcitrate dehydratase (EC 4.2.1.79). Genes: prpD (ARC23_18470, A0A0R0B495)
  citrate = D-threo-isocitrate [RHEA:10336]
  (2S,3S)-2-methylcitrate = 2-methyl-cis-aconitate + H2O [RHEA:17725]
Member: aconitate hydratase (EC 4.2.1.3); 2-methylisocitrate dehydratase (EC 4.2.1.99). Genes: ARC23_09220 (A0A0R0BD22)
  citrate = D-threo-isocitrate [RHEA:10336]
  (2S,3R)-3-hydroxybutane-1,2,3-tricarboxylate = 2-methyl-cis-aconitate + H2O [RHEA:17941]
Member: methylisocitrate lyase (EC 4.1.3.30). Genes: prpB (ARC23_18440, A0A0R0B2I1)
  (2S,3R)-3-hydroxybutane-1,2,3-tricarboxylate = pyruvate + succinate [RHEA:16809]
